Pathway: Nucleocytoplasmic transport - Plutella xylostella (diamondback moth)
KEGG pathway pxy03013
Organism: Plutella xylostella (diamondback moth) (Eukaryotes > Animals > Insects > Lepidoptera)
Derived from the reference map by orthology, which does not show that the pathway is active here.
Class: Genetic Information Processing > Translation

The exchange of molecules between the nucleus and cytoplasm is mediated through nuclear pore complexes (NPCs) embedded in the nuclear envelope. The NPC is composed of highly conserved, distinct structural modules: the inner pore ring, the cytoplasmic and nuclear rings as well as the cytoplasmic filaments and the nuclear basket. Nuclear transport receptors (e.g. importins and exportins) mediate translocation of cargos through the NPC. Cargo proteins harbouring a nuclear export signal (NES) bind to exportins and Ran-GTP to form an export complex in the nucleoplasm. Nuclear export of bulk mRNA is provided by the non-karyopherin transport proteins TAP-p15 in a Ran-GTP-independent manner. Several EJC factors are known to function in mRNA export.

Genes:
Gle1 (105391634): mRNA export factor Gle1 [K18723]
Dbp80 (105397958): DEAD-box helicase Dbp80 [K18655; EC 5.6.2.7]
Rae1 (105394369): protein Rae1 [K14298]
105389460: nuclear pore complex protein Nup214 [K14317]
LOC105395302 (105395302): ran GTPase-activating protein 1 [K14319]
lwr (105385585): SUMO-conjugating enzyme UBC9-A [K10577]
Sumo (105396021): small ubiquitin-related modifier 3 [K12160]
Sec13 (105391633): protein SEC13 homolog [K14004]
Nup107 (105386465): nuclear pore complex protein Nup107 [K14301]
Nup43 (105386814): nucleoporin Nup43 [K14305]
Nup62 (105380991): nuclear pore glycoprotein p62 [K14306]
LOC105382592 (105382592): nuclear pore complex protein Nup93-1 [K14309]
Nup35 (105389821): nucleoporin Nup35 [K14313]
Ndc1 (105383880): nucleoporin NDC1 [K14315]
Kr-h2 (105381386): Krueppel homolog 2 isoform X2 [K20724]
105394599: nucleoprotein TPR [K09291]
Nup50 (105397982): nuclear pore complex protein Nup50 [K14295]
LOC125491289 (125491289): nuclear pore complex protein Nup153-like [K14296]
Kap-alpha3 (105384779): importin subunit alpha-4 [K23583]
Kap-alpha1 (105382033): importin subunit alpha-7 isoform X1 [K15042]
Tnpo (105391691): transportin-1 isoform X1 [K18752]
Karybeta3 (105381439): importin-5 [K20222]
msk (125491178): importin-7 isoform X1 [K20223]
Snup (105387544): snurportin-1 [K13151]
emb (105381447): exportin-1 [K14290]
105383974: exportin-4 [K25203]
Ranbp21 (105387607): exportin-5 [K14289]
Ran (105386728): GTP-binding nuclear protein Ran [K07936]
105389059: elongation factor 1-alpha 2 [K03231]
eEF1alpha1 (105391374): elongation factor 1-alpha [K03231]
Phax (105390701): phosphorylated adapter RNA export protein [K14291]
Cbp80 (105382798): nuclear cap-binding protein subunit 1 [K12882]
Cbp20 (105388552): nuclear cap-binding protein subunit 2 [K12883]
Nmd3 (105384479): 60S ribosomal export protein NMD3 [K07562]
tsu (105391827): RNA-binding protein 8A [K12876]
mago (105381094): protein mago nashi [K12877]
eIF4AIII (105391640): eukaryotic initiation factor 4A-III [K13025; EC 5.6.2.7]
Bin1 (105386974): histone deacetylase complex subunit SAP18 [K14324]
LOC105381695 (105381695): RNA-binding protein with serine-rich domain 1-B [K14325]
Pnn (105387895): pinin isoform X1 [K13114]
Ref1 (105387480): THO complex subunit 4 [K12881]
Upf1 (105385411): regulator of nonsense transcripts 1 [K14326; EC 5.6.2.5, 5.6.2.3]
105390431: nuclear RNA export factor 2 [K14284]
Nxt1 (105382361): NTF2-related export protein [K14285]
Hel25E (105392786): ATP-dependent RNA helicase WM6 [K12812; EC 5.6.2.7]
Hpr1 (105398174): THO complex subunit 1 [K12878]
tho2 (105385265): THO complex subunit 2 isoform X1 [K12879]
thoc5 (105387494): THO complex subunit 5 homolog [K13174]
thoc6 (105391509): THO complex subunit 6 [K13175]
thoc7 (105384506): THO complex subunit 7 homolog [K13176]
tex (105387761): THO complex subunit 3 [K12880]
